# Arginine biosynthesis - Desulfovibrio falkowii
KEGG pathway dfk00220
Organism: Desulfovibrio falkowii (Prokaryotes > Bacteria > Thermodesulfobacteriota > Desulfovibrio)
Genes are placed on KEGG's reference pathway by orthology. The organism may not use every step.
Only part of this genome's gene assignments is listed here.
Class: Metabolism > Amino acid metabolism

Reactions:
* N-Acetyl-L-glutamate => N-Acetyl-L-glutamate 5-phosphate. ATP + N-Acetyl-L-glutamate <=> ADP + N-Acetyl-L-glutamate 5-phosphate (R02649, EC 2.7.2.8). Catalysed by acetylglutamate kinase: argB (ACF3NB_10290).
* N-Acetyl-L-glutamate 5-phosphate => N-Acetyl-L-glutamate 5-semialdehyde. N-Acetyl-L-glutamate 5-semialdehyde + Orthophosphate + NADP+ <=> N-Acetyl-L-glutamate 5-phosphate + NADPH + H+ (R03443, EC 1.2.1.38). Catalysed by N-acetyl-gamma-glutamyl-phosphate reductase: argC (ACF3NB_07055).
* N-(L-Arginino)succinate => L-Arginine + Fumarate. N-(L-Arginino)succinate <=> Fumarate + L-Arginine (R01086, EC 4.3.2.1). Catalysed by argininosuccinate lyase: argH (ACF3NB_05325).
* L-Glutamine => Carbamoyl phosphate. 2 ATP + L-Glutamine + HCO3- + H2O <=> 2 ADP + Orthophosphate + L-Glutamate + Carbamoyl phosphate (R00575, EC 6.3.5.5). Catalysed by carbamoyl-phosphate synthase large subunit: carB (ACF3NB_05315); carbamoyl-phosphate synthase small subunit: carA (ACF3NB_05310).
* L-Glutamate <=> Ammonia. L-Glutamate + NADP+ + H2O <=> 2-Oxoglutarate + Ammonia + NADPH + H+ (R00248, EC 1.4.1.4). Catalysed by glutamate dehydrogenase (NADP+): gdhA (ACF3NB_05035).
* L-Glutamine => Ammonia. L-Glutamine + H2O <=> L-Glutamate + Ammonia (R00256, EC 3.5.1.2, 6.3.5.5). Catalysed by glutaminase: glsA (ACF3NB_10990); carbamoyl-phosphate synthase large subunit: carB; carbamoyl-phosphate synthase small subunit: carA.
